# Fructose and mannose metabolism - Anoxybacillus flavithermus
KEGG pathway afl00051
Organism: Anoxybacillus flavithermus (Prokaryotes > Bacteria > Bacilli > Anoxybacillus)
Derived from the reference map by orthology, which does not show that the pathway is active here.
Class: Metabolism > Carbohydrate metabolism

## GDP-Man biosynthesis, Man => GDP-Man (module M01015, partly present)
1) D-Mannose => D-Mannose 6-phosphate. Reaction R01326. No gene is listed for this step.
2) D-Mannose 6-phosphate <=> D-Mannose 1-phosphate (R01818, EC 5.4.2.8). Catalysed by mannose-1-phosphate guanylyltransferase / phosphomannomutase: Aflv_0886.
3) D-Mannose 1-phosphate => GDP-mannose. GTP + D-Mannose 1-phosphate <=> Diphosphate + GDP-mannose (R00885, EC 2.7.7.13). Catalysed by mannose-1-phosphate guanylyltransferase / phosphomannomutase: Aflv_0886.

## Further reactions
D-Fructose => D-Fructose 6-phosphate. ATP + D-Fructose <=> ADP + D-Fructose 6-phosphate (R00760, EC 2.7.1.4). Catalysed by fructokinase: sacK (Aflv_2784).
D-Fructose 6-phosphate => D-Fructose 1,6-bisphosphate. ATP + D-Fructose 6-phosphate <=> ADP + D-Fructose 1,6-bisphosphate (R00756, EC 2.7.1.11). Catalysed by 6-phosphofructokinase 1: pfkA (Aflv_0499).
D-Fructose 1,6-bisphosphate => D-Fructose 6-phosphate. D-Fructose 1,6-bisphosphate + H2O <=> D-Fructose 6-phosphate + Orthophosphate (R00762, EC 3.1.3.11). Catalysed by fructose-1,6-bisphosphatase II: glpX (Aflv_2726).
D-Fructose 1,6-bisphosphate <=> D-Glyceraldehyde 3-phosphate. D-Fructose 1,6-bisphosphate <=> Glycerone phosphate + D-Glyceraldehyde 3-phosphate (R01068, EC 4.1.2.13). Catalysed by fructose-bisphosphate aldolase, class II: fbaA (Aflv_2729).
D-Glyceraldehyde 3-phosphate <=> Glycerone phosphate (R01015, EC 5.3.1.1). Catalysed by triosephosphate isomerase (TIM): tpiA (Aflv_2516).
D-Fructose 1-phosphate <=> Glycerone phosphate + D-Glyceraldehyde (R02568, EC 4.1.2.13). Catalysed by fructose-bisphosphate aldolase, class II: fbaA.
D-Fructose 1-phosphate => D-Fructose 1,6-bisphosphate. ATP + D-Fructose 1-phosphate <=> ADP + D-Fructose 1,6-bisphosphate (R13203, EC 2.7.1.56). Catalysed by 1-phosphofructokinase: fruK (Aflv_1477).
D-Fructose => D-Fructose 1-phosphate. Protein N(pi)-phospho-L-histidine + D-Fructose <=> Protein histidine + D-Fructose 1-phosphate (R03232, EC 2.7.1.202). Catalysed by fructose PTS system EIIBC or EIIC component: fruA (Aflv_1476).
D-Allose 6-phosphate <=> D-Allulose 6-phosphate (R09030, EC 5.3.1.6). Catalysed by ribose 5-phosphate isomerase B: rpiB (Aflv_2715).
D-Mannitol 1-phosphate <=> D-Fructose 6-phosphate. D-Mannitol 1-phosphate + NAD+ <=> D-Fructose 6-phosphate + NADH + H+ (R00758, EC 1.1.1.17). Catalysed by mannitol-1-phosphate 5-dehydrogenase: mtlD (Aflv_1562).
Mannitol => D-Mannitol 1-phosphate. Protein N(pi)-phospho-L-histidine + Mannitol <=> Protein histidine + D-Mannitol 1-phosphate (R02704, EC 2.7.1.197). Catalysed by mannitol PTS system EIIA component: mtlA (Aflv_1563); mannitol PTS system EIICBA or EIICB component: mtlA (Aflv_1566).
